UDP-N-acetyl-alpha-D-glucosamine biosynthesis in Oryza nivara

Class: Nucleotide-sugar biosynthesis. Proteins placed by automatic annotation (unreviewed entries).

Sub-pathway: N-acetyl-alpha-D-glucosamine 1-phosphate from alpha-D-glucosamine 6-phosphate (route I)
Step 1 of 2: glucosamine-phosphate N-acetyltransferase (EC 2.3.1.4). Genes: ONIVA02G33080 (A0A0E0GC78), ONIVA08G17490 (A0A0E0ICG1)
  D-glucosamine 6-phosphate + acetyl-CoA = N-acetyl-D-glucosamine 6-phosphate + CoA + H(+) [RHEA:10292]
Step 2 of 2: phosphoacetylglucosamine mutase (EC 5.4.2.3). Genes: ONIVA07G05150 (A0A0E0HXV1)
  N-acetyl-alpha-D-glucosamine 1-phosphate = N-acetyl-D-glucosamine 6-phosphate [RHEA:23804]

Not placed at a step:
Other members. Genes: ONIVA05G23700 (A0A0E0HGX7)
